One subsystem of AGORA2 Helicobacter bilis WiWa, a genome-scale metabolic model of Helicobacter bilis WiWa, version 2.01: 4 reactions and 2 genes.
Reactions are grouped by the subsystem they have in other AGORA2 strains.

1. Coniferyl aldehyde:NADP oxidoreductase
   Coniferaldehyde + H2O + NADP+ ⇌ Ferulate + 2 H+ + NADPH  (cytoplasm)
   Genes: C826_RS00955 or WP_004084154.1

2. Coniferyl aldehyde:NAD oxidoreductase
   Coniferaldehyde + H2O + NAD+ ⇌ Ferulate + 2 H+ + NADH  (cytoplasm)
   Genes: C826_RS00955 or WP_004084154.1

3. sinapoyl aldehyde:NADP oxidoreductase
   H2O + NADP+ + Sinapaldehyde ⇌ 2 H+ + NADPH + Sinapate  (cytoplasm)
   Genes: C826_RS00955 or WP_004084154.1

4. sinapoyl aldehyde:NAD oxidoreductase
   H2O + NAD+ + Sinapaldehyde ⇌ 2 H+ + NADH + Sinapate  (cytoplasm)
   Genes: C826_RS00955 or WP_004084154.1

Genes: C826_RS00955, WP_004084154.1

Subsystem: Phenylpropanoid biosynthesis